Terpenoid backbone biosynthesis in Paeniclostridium sordellii R15892
Subsystem of AGORA2 Paeniclostridium sordellii R15892, a genome-scale metabolic model of Paeniclostridium sordellii R15892, version 2.01. It holds 14 reactions and 10 genes.
Reactions are grouped by the subsystem they have in other AGORA2 strains.

- Glyceraldehyde 3-phosphate + H+ + Pyruvate → CO2 + 1-deoxy-D-xylulose 5-phosphate in the cytoplasm. 1-deoxy-D-xylulose 5-phosphate synthase (EC 4.1.3.37), encoded by Paeniclostridium_sordellii_R15892__.RAST.CDS.2183 or Paeniclostridium_sordellii_R15892__.RAST.CDS.245.
- 1-deoxy-D-xylulose 5-phosphate + H+ + NADPH ⇌ 2-C-methyl-D-erythritol 4-phosphate + NADP+ in the cytoplasm. 1-deoxy-D-xylulose reductoisomerase, reversible (EC 1.1.1.267), encoded by Paeniclostridium_sordellii_R15892__.RAST.CDS.2495.
- 2-C-methyl-D-erythritol 4-phosphate + CTP + H+ → 4-(cytidine 5-diphospho)-2-C-methyl-D-erythritol + Diphosphate in the cytoplasm. 2-C-methyl-D-erythritol 4-phosphate cytidylyltransferase (EC 2.7.7.60), encoded by Paeniclostridium_sordellii_R15892__.RAST.CDS.51.
- 4-(cytidine 5-diphospho)-2-C-methyl-D-erythritol + ATP → 2-phospho-4-(cytidine 5-diphospho)-2-C-methyl-D-erythritol + ADP + H+ in the cytoplasm. 4-(cytidine 5-diphospho)-2-C-methyl-D-erythritol kinase (EC 2.7.1.148), encoded by Paeniclostridium_sordellii_R15892__.RAST.CDS.3177.
- 2-phospho-4-(cytidine 5-diphospho)-2-C-methyl-D-erythritol → 2-C-methyl-D-erythritol 2,4-cyclodiphosphate + CMP in the cytoplasm. 2-C-methyl-D-erythritol 2,4-cyclodiphosphate synthase (EC 4.6.1.12), encoded by Paeniclostridium_sordellii_R15892__.RAST.CDS.50.
- 2-C-methyl-D-erythritol 2,4-cyclodiphosphate + NADH → 1-hydroxy-2-methyl-2-(E)-butenyl 4-diphosphate + H2O + NAD+ in the cytoplasm. 2C-methyl-D-erythritol 2,4 cyclodiphosphate dehydratase (EC 1.17.7.1), encoded by Paeniclostridium_sordellii_R15892__.RAST.CDS.2497.
- 1-hydroxy-2-methyl-2-(E)-butenyl 4-diphosphate + H+ + NADH → Dimethylallyl diphosphate + H2O + NAD+ in the cytoplasm. 1-hydroxy-2-methyl-2-(E)-butenyl 4-diphosphate reductase (dmpp) (EC 1.17.1.2), encoded by Paeniclostridium_sordellii_R15892__.RAST.CDS.623.
- 1-hydroxy-2-methyl-2-(E)-butenyl 4-diphosphate + H+ + NADPH ⇌ Dimethylallyl diphosphate + H2O + NADP+ in the cytoplasm. 4-hydroxy-3-methylbut-2-enyl diphosphate reductase (NADP), reversible (EC 1.17.1.2), encoded by Paeniclostridium_sordellii_R15892__.RAST.CDS.623.
- 1-hydroxy-2-methyl-2-(E)-butenyl 4-diphosphate + H+ + NADH → H2O + Isopentenyl diphosphate + NAD+ in the cytoplasm. 1-hydroxy-2-methyl-2-(E)-butenyl 4-diphosphate reductase (ipdp) (EC 1.17.1.2), encoded by Paeniclostridium_sordellii_R15892__.RAST.CDS.623.
- 2-trans,6-trans,10-trans-geranylgeranyl diphosphate(3-) + Isopentenyl diphosphate → all-trans-Pentaprenyl diphosphate + Diphosphate in the cytoplasm. geranylgeranyltranstransferase (EC 2.5.1.81), encoded by Paeniclostridium_sordellii_R15892__.RAST.CDS.2726 or Paeniclostridium_sordellii_R15892__.RAST.CDS.2821.
- Isopentenyl diphosphate + all-trans-Pentaprenyl diphosphate → all-trans-Hexaprenyl diphosphate + Diphosphate in the cytoplasm. trans-pentaprenyltranstransferase (EC 2.5.1.90), encoded by Paeniclostridium_sordellii_R15892__.RAST.CDS.2726 or Paeniclostridium_sordellii_R15892__.RAST.CDS.2821.
- all-trans-Hexaprenyl diphosphate + Isopentenyl diphosphate → all-trans-Heptaprenyl diphosphate + Diphosphate in the cytoplasm. trans-hexaprenyltranstransferase (EC 2.5.1.30), encoded by unknown gene and (Paeniclostridium_sordellii_R15892__.RAST.CDS.2726 or Paeniclostridium_sordellii_R15892__.RAST.CDS.2821).
- all-trans-Heptaprenyl diphosphate + Isopentenyl diphosphate → all-trans-Octaprenyl diphosphate + Diphosphate in the cytoplasm. all-trans-Heptaprenyltransferase (EC 2.5.1.90), no gene assigned.
- 1-hydroxy-2-methyl-2-(E)-butenyl 4-diphosphate + H+ + NADPH → H2O + Isopentenyl diphosphate + NADP+ in the cytoplasm. isopentenyl-diphosphateNAD(P)+ oxidoreductase (EC 1.17.1.2), encoded by Paeniclostridium_sordellii_R15892__.RAST.CDS.623.